Organism: Lupinus albus
Source: MapMan bin assignment (PLAZA 5.0)

Genes assigned to this bin (9):
Lalb_Chr13g0294521, Lalb_Chr05g0222031, Lalb_Chr08g0230581, Lalb_Chr13g0294411, Lalb_Chr07g0187061, Lalb_Chr16g0387371, Lalb_Chr13g0294501, Lalb_Chr04g0247261, Lalb_Chr04g0258751

MapMan bin: Phytohormone action > cytokinin > perception and signal transduction > receptor protein (AHK)
Identifier: 11.4.2.1
Parent bin: Phytohormone action > cytokinin > perception and signal transduction
